Pentose phosphate pathway in Streptomyces fodineus

Class: Carbohydrate degradation. Proteins placed by automatic annotation (unreviewed entries).

Sub-pathway: D-glyceraldehyde 3-phosphate and beta-D-fructose 6-phosphate from D-ribose 5-phosphate and D-xylulose 5-phosphate (non-oxidative stage)
Step 2 of 3: transaldolase (EC 2.2.1.2). Genes: tal (BFF78_06890, A0A1D7Y5I5), tal (BFF78_31635, A0A1D7YHI5)
  D-sedoheptulose 7-phosphate + D-glyceraldehyde 3-phosphate = D-erythrose 4-phosphate + beta-D-fructose 6-phosphate [RHEA:17053]

Sub-pathway: D-ribulose 5-phosphate from D-glucose 6-phosphate (oxidative stage)
Step 1 of 3: glucose-6-phosphate dehydrogenase (NADP(+)) (EC 1.1.1.49); glucose-6-phosphate dehydrogenase [NAD(P)(+)] (EC 1.1.1.363). Genes: zwf (BFF78_06895, A0A1D7Y5F3), zwf (BFF78_31630, A0A1D7YHC2)
  D-glucose 6-phosphate + NADP(+) = 6-phospho-D-glucono-1,5-lactone + NADPH + H(+) [RHEA:15841]
Step 2 of 3: 6-phosphogluconolactonase (EC 3.1.1.31). Genes: pgl (BFF78_31620, A0A1D7YHB8)
  6-phospho-D-glucono-1,5-lactone + H2O = 6-phospho-D-gluconate + H(+) [RHEA:12556]
Step 3 of 3: phosphogluconate dehydrogenase (NADP(+)-dependent, decarboxylating) (EC 1.1.1.44). Genes: BFF78_05095 (A0A1D7Y4J2)
  6-phospho-D-gluconate + NADP(+) = D-ribulose 5-phosphate + CO2 + NADPH [RHEA:10116]
